pAo_NRRL_35890 (panAsp-GEM): Mevalonate pathway
Organism: Aspergillus oryzae
14 reactions and 20 genes.

reaction | equation | compartment | EC | gene rule | PMID
Acylglycerol lipase | H2O + 1-monoglycerides -> 0.272 palmitate + 0.0051 hexadecenoate + 0.0304 stearate + 0.1534 oleic acid + 0.5573 linoleate + 0.0404 octadecatrienoic acid + glycerol | cytoplasm | 3.1.1.23 | - | -
Acylglycerol lipase | H2O + 1-monoglycerides -> free fatty acids + glycerol | cytoplasm | 3.1.1.23 | - | -
Acetyl-CoA-acetyltransferase | 2 acetyl-CoA <-> acetoacetyl-CoA + coenzyme A | peroxisome | 2.3.1.9 | cluster_9393 | -
HMG-CoA reductase | coenzyme A + (R)-mevalonate + 2 NADP(+) <-> (S)-3-hydroxy-3-methylglutaryl-CoA + 2 NADPH | cytoplasm | 1.1.1.34 | cluster_217 or cluster_97 | -
Hydroxymethylglutaryl-CoA synthase | coenzyme A + (S)-3-hydroxy-3-methylglutaryl-CoA <-> acetoacetyl-CoA + acetyl-CoA + H2O | cytoplasm | 2.3.3.10 | cluster_1324 or cluster_4542 | -
Acetyl-CoA-acetyltransferase | 2 acetyl-CoA <-> acetoacetyl-CoA + coenzyme A | cytoplasm | 2.3.1.9 | cluster_7145 | -
Mevalonate kinase | ATP + (R)-mevalonate -> ADP + (R)-5-phosphomevalonate | cytoplasm | 2.7.1.36 | cluster_7218 | -
Phosphomevalonate kinase | ATP + (R)-5-phosphomevalonate -> ADP + (R)-5-diphosphomevalonate | cytoplasm | 2.7.4.2 | cluster_8679 | -
Diphosphomevalonate decarboxylase | ATP + (R)-5-diphosphomevalonate -> ADP + CO2 + isopentenyl diphosphate + phosphate | cytoplasm | 4.1.1.33 | cluster_10594 | -
Isopentenyl-diphosphate delta-isomerase | isopentenyl diphosphate <-> dimethylallyl diphosphate | cytoplasm | 5.3.3.2 | cluster_2942 | -
Farnesyl-pyrophosphate synthetase | dimethylallyl diphosphate + isopentenyl diphosphate -> geranyl diphosphate + diphosphate | cytoplasm | 2.5.1.1 | cluster_11578 | -
Farnesyl-pyrophosphate synthetase | geranyl diphosphate + isopentenyl diphosphate -> 2-trans,6-trans-farnesyl diphosphate + diphosphate | cytoplasm | 2.5.1.10 | cluster_11578 | -
Geranylgeranylpyrophosphate synthetase | 2-trans,6-trans-farnesyl diphosphate + isopentenyl diphosphate -> geranylgeranyl diphosphate + diphosphate | cytoplasm | 2.5.1.29 | cluster_10810 or cluster_13079 or cluster_1439 or cluster_1636 or cluster_1648 or cluster_3100 or cluster_4305 or cluster_6343 or cluster_9270 | -
Di-trans,poly-cis-decaprenylcistransferase | 2-trans,6-trans-farnesyl diphosphate + isopentenyl diphosphate -> diphosphate + 2-cis,6-trans,10-trans-geranylgeranyl diphosphate | cytoplasm | 2.5.1.31 | - | -